Organism: Halioglobus maricola. Proteins placed by automatic annotation (unreviewed entries).

Other members. Genes: acpP (EY643_09490, A0A5P9NKW9)

Pathway: KDO(2)-lipid A biosynthesis (glycolipid biosynthesis) in Halioglobus maricola.
